D-alanine biosynthesis in Candidatus Methylopumilus turicensis

Class: Amino-acid biosynthesis. Proteins placed by automatic annotation (unreviewed entries).

Sub-pathway: D-alanine from L-alanine
Step 1 of 1: alanine racemase (EC 5.1.1.1). Genes: alr (BN1209_0784, A0A0B7IZI2)
  L-alanine = D-alanine [RHEA:20249]
